MapMan bin: Protein homeostasis > protein quality control > ER Quality Control (ERQC) machinery > BiP chaperone system > ERdj3B-BiP-SDF2 chaperone complex > chaperone component BiP
Species: Beta vulgaris subsp. vulgaris
Database: MapMan bin assignment (MapMan store resource 534)
Identifier: 19.1.1.2.1.1
Parent bin: Protein homeostasis > protein quality control > ER Quality Control (ERQC) machinery > BiP chaperone system > ERdj3B-BiP-SDF2 chaperone complex

Genes assigned to this bin (2):
- bv8_200560_ohkm
- bv9_220650_jyxf
